Glycine biosynthesis in Flavobacterium sandaracinum

Class: Amino-acid biosynthesis. Proteins placed by automatic annotation (unreviewed entries).

Sub-pathway: glycine from L-serine
Step 1 of 1: glycine hydroxymethyltransferase (EC 2.1.2.1). Genes: glyA (E0F91_02545, A0A4R5D410)
  (6R)-5,10-methylene-5,6,7,8-tetrahydrofolate + glycine + H2O = (6S)-5,6,7,8-tetrahydrofolate + L-serine [RHEA:15481]
